GMP biosynthesis in Cedecea neteri

Class: Purine metabolism. Proteins placed by automatic annotation (unreviewed entries).

Sub-pathway: GMP from XMP (L-Gln route)
Step 1 of 1: GMP synthase (glutamine-hydrolyzing) (EC 6.3.5.2). Genes: guaA (JT31_17845, A0A089RIZ0)
  XMP + L-glutamine + ATP + H2O = GMP + L-glutamate + AMP + diphosphate + 2 H(+) [RHEA:11680]
